Lipid metabolism > lipid degradation > sphingolipid degradation > glucosylceramidase (GCD)
Petunia axillaris, MapMan bin assignment (PLAZA 5.0)

Identifier: 5.7.5.1
Parent bin: Lipid metabolism > lipid degradation > sphingolipid degradation

Genes assigned to this bin (3):
- Peaxi162Scf00011g01639
- Peaxi162Scf00047g00732
- Peaxi162Scf00078g00543
